RHO GTPase cycle

Organism: Bos taurus
Source: Reactome R-BTA-9012999; GO: regulation of small GTPase mediated signal transduction (GO:0051056)

Inferred computationally, by protein orthology, from the curated human pathway; names of forms and residue numbers follow that pathway's proteins.

References, PMID: 22931484, 17222083, 29157138, 26707701, 23732472, 17035353, 29222186, 27628050, 18298893, 28350208, 29596304, 31208035, 23850828, 24071720, 29330095, 22103495, 16212495, 27548350, 31514269, 31894645, 12636908, 15546864, 28664531, 24622787, 29364559, 25482645, 18311041, 31113848, 26363959, 27875099, 19818399, 22260703, 16254241, 27301673, 27314616, 28029388, 9308960, 23648569, 31344837, 27314390, 26555387, 27481945, 28610953, 16190977, 27556037, 28541439

Part of: Signaling by Rho GTPases
Sub-pathways:
- RND3 GTPase cycle
- RHOQ GTPase cycle
- RHOV GTPase cycle
- RND2 GTPase cycle
- RHOJ GTPase cycle
- RHOBTB GTPase Cycle
- RHOH GTPase cycle
- RHOA GTPase cycle
- RHOF GTPase cycle
- RAC3 GTPase cycle
- RHOG GTPase cycle
- RND1 GTPase cycle
- RHOC GTPase cycle
- RAC2 GTPase cycle
- CDC42 GTPase cycle
- RHOU GTPase cycle

Participating genes (sub-pathways included) (390): A0A3Q1LIE9, A0A3Q1LJH7, A0A3Q1LQ01, A0A3Q1LSX9, A0A3Q1LUM6, A0A3Q1LUN9, A0A3Q1LV55, A0A3Q1M2G8, A0A3Q1M6F8, A0A3Q1M7W5, A0A3Q1MC24, A0A3Q1MKI4, A0A3Q1MQK6, A0A3Q1MRG4, A0A3Q1MRG6, A0A3Q1N1U2, A0A3Q1NKA6, AAAS, ABCD3, ABI2, ABR, ACBD5, ACTB, ACTC1, ACTG1, ACTN1, ADD3, AKAP12, AKAP13, ALDH3A2, AMIGO2, ANKLE2, ANKRD26, ANLN, ARAP1, ARAP2, ARAP3, ARFGAP3, ARHGAP1, ARHGAP10, ARHGAP11A, ARHGAP12, ARHGAP15, ARHGAP17, ARHGAP19, ARHGAP20, ARHGAP22, ARHGAP23, ARHGAP24, ARHGAP26, ARHGAP28, ARHGAP29, ARHGAP30, ARHGAP31, ARHGAP32, ARHGAP33, ARHGAP35, ARHGAP39, ARHGAP4, ARHGAP42, ARHGAP44, ARHGAP5, ARHGAP6, ARHGAP8, ARHGAP9, ARHGDIA, ARHGDIB, ARHGDIG, ARHGEF1, ARHGEF10, ARHGEF10L, ARHGEF11, ARHGEF12, ARHGEF15, ARHGEF16, ARHGEF17, ARHGEF18, ARHGEF19, ARHGEF2, ARHGEF25, ARHGEF26, ARHGEF28, ARHGEF3, ARHGEF4, ARHGEF5, ARHGEF6, ARHGEF7, ARL13B, ARMCX3, ATP6AP1, BAIAP2, BAIAP2L1, BAIAP2L2, BASP1, BCAP31, BCR, BLTP3B, BRK1, C1QBP, CAV1, CAVIN1, CCDC88A, CCP110, CCT2, CCT6A, CCT7, CDC37, CDC42, CDC42BPB, CDC42EP1, CDC42EP2, CDC42EP3, CDC42EP4, CEP97, CFTR, CHN1, CKAP4, CKB, CLTC, COPS2, COPS4, CPD, CPNE8, CPSF7, CSK, CUL3, CYBA, CYBB, CYFIP1, DAAM1, DBT, DDRGK1, DDX39B, DDX4, DEF6, DEPDC1B, DIAPH1, DIAPH2, DIAPH3, DLC1, DLG5, DNMBP, DOCK1, DOCK10, DOCK11, DOCK2, DOCK3, DOCK4, DOCK5, DOCK6, DOCK7, DOCK8, DOCK9, DSG1, DSP, E1B970, E1BI70, E1BNF6, E1BPW3, ECT2, ELMO2, EMC3, EMD, EPHA2, EPSTI1, ESYT1, F1MC50, F1MDL7, F1MFC2, F1MHG5, F1MJH8, F1MK42, F1MMB0, F1MWH8, F1MYC9, F6RS49, FAF2, FAM13A, FAM13B, FAM169A, FAM91A1, FARP1, FERMT2, FGD1, FGD2, FGD3, FGD4, FLOT1, FLOT2, FMNL3, FNBP1, FRS2, FRS3, G3MXE8, GARRE1, GIT1, GIT2, GJA1, GMIP, GNA13, GOPC, GPS1, GRB2, GRB7, HGS, HMOX2, HNRNPC, HSP90AA1, HSP90AB1, HSPE1, IQGAP1, IQGAP2, IQGAP3, ITGB1, ITSN1, JAG1, JUP, KCTD13, KIDINS220, KIF14, KTN1, LAMTOR1, LBR, LCK, LETM1, LMAN1, LMNB1, LOC112443216, LOC112445816, LRRC1, MAP3K11, MCAM, MCF2, MCF2L, MPP7, MTMR1, MTR, MTX1, MYO6, MYO9B, NCF1, NCF2, NCK1, NCK2, NCKAP1L, NDUFA5, NDUFS3, NET1, NGEF, NHS, NIPSNAP2, NISCH, NOX1, NOX3, NOXO1, NSFL1C, NUDC, OCRL, OPHN1, OSBPL11, PAK1, PAK2, PAK3, PAK4, PAK5, PAK6, PARD6A, PARD6B, PCDH7, PDE5A, PEAK1, PGRMC2, PHIP, PIK3CA, PIK3R1, PIK3R2, PIK3R3, PKN1, PKN2, PKN3, PKP4, PLD1, PLD2, PLEKHG1, PLEKHG2, PLEKHG3, PLEKHG5, PLEKHG6, PLXNA1, PLXND1, PRAG1, PREX1, PREX2, PTK2B, PTPN13, RAC2, RAC3, RACGAP1, RALGAPA1, RAPGEF1, RASAL2, RASGRF2, RBBP6, RBM39, RBMX, RHOA, RHOBTB1, RHOBTB2, RHOC, RHOF, RHOG, RHOH, RHOJ, RHOU, RHOV, RHPN2, RND1, RND2, RND3, RNF20, ROCK1, ROCK2, RTKN, SACK1B, SAMM50, SCFD1, SCRIB, SEMA4F, SENP1, SH3RF1, SHMT2, SLC1A5, SLC4A7, SLITRK3, SLITRK5, SLK, SNAP23, SPATA13, SPTAN1, SRGAP1, SRGAP2, SRGAP3, SRRM1, STAM2, STARD13, STARD8, STBD1, STEAP3, STIP1, STK38, STOM, STX5, SWAP70, SYDE1, TAGAP, TAOK3, TEX2, TFRC, TJP2, TMEM59, TMEM87A, TMOD3, TNFAIP1, TOR1AIP1, TPM3, TRA2B, TRIO, TRIP10, TUBA1A, TUBA1C, TWF1, USP9X, VANGL2, VAPB, VAV1, VAV2, VAV3, VCP, VIM, VMA22, VRK2, WASF1, WASF2, WASL, WDR11, WDR6, WWP2, YKT6, ZAP70, ZNF512B